Pathway: O-Antigen nucleotide sugar biosynthesis - Streptomyces cathayae
KEGG pathway scay00541
Organism: Streptomyces cathayae (Prokaryotes > Bacteria > Actinomycetota > Streptomyces)
The steps and any description are KEGG's general ones. This genome's genes are matched to them by orthology.
Only part of this genome's gene assignments is listed here.
Class: Metabolism > Glycan biosynthesis and metabolism

dTDP-L-Rha biosynthesis, Glc-1P => dTDP-L-Rha (module M00793, complete in this genome)
1) D-Glucose 1-phosphate => dTDP-glucose. Reaction R02328.
2) dTDP-glucose => dTDP-4-oxo-6-deoxy-D-glucose. dTDP-glucose <=> dTDP-4-oxo-6-deoxy-D-glucose + H2O (R06513, EC 4.2.1.46). Catalysed by dTDP-glucose 4,6-dehydratase: rfbB (PYS65_24285).
3) dTDP-4-oxo-6-deoxy-D-glucose <=> dTDP-4-dehydro-beta-L-rhamnose (R06514, EC 5.1.3.13). Catalysed by dTDP-4-dehydrorhamnose 3,5-epimerase: rfbC (PYS65_24300).
4) dTDP-4-dehydro-beta-L-rhamnose => dTDP-L-rhamnose. dTDP-L-rhamnose + NADP+ <=> dTDP-4-dehydro-beta-L-rhamnose + NADPH + H+ (R02777, EC 1.1.1.133). Catalysed by dTDP-4-dehydrorhamnose reductase: rfbD (PYS65_24290).

Further reactions
- D-Mannose 1-phosphate <=> GDP-mannose. GTP + D-Mannose 1-phosphate <=> Diphosphate + GDP-mannose (R00885, EC 2.7.7.13). Catalysed by mannose-1-phosphate guanylyltransferase / phosphomannomutase: PYS65_30395.
- D-Glucose 1-phosphate <=> UDP-glucose. UTP + D-Glucose 1-phosphate <=> Diphosphate + UDP-glucose (R00289, EC 2.7.7.9). Catalysed by UTP--glucose-1-phosphate uridylyltransferase: galU (PYS65_21065).
- N-Acetyl-alpha-D-glucosamine 1-phosphate => UDP-N-acetyl-alpha-D-glucosamine. UTP + N-Acetyl-alpha-D-glucosamine 1-phosphate <=> Diphosphate + UDP-N-acetyl-alpha-D-glucosamine (R00416, EC 2.7.7.23). Catalysed by bifunctional UDP-N-acetylglucosamine pyrophosphorylase / glucosamine-1-phosphate N-acetyltransferase: glmU (PYS65_21365).

Modules complete in this genome
- dTDP-L-Rha biosynthesis, Glc-1P => dTDP-L-Rha (M00793)
